Coenzyme M-coenzyme B heterodisulfide reduction in Methanimicrococcus blatticola

Class: Cofactor metabolism. Proteins placed by automatic annotation (unreviewed entries).

Other members. Genes: C7391_0241 (A0A484F5U1), C7391_0243 (A0A484F6X7), C7391_0242 (A0A484F7W9)
